# Manes.02G224400 targets

Organism: Manihot esculenta
Source: PlantRegMap
Method: promoter motif matches that lie in conserved elements or pass the FunTFBS conservation filter

Targets with a functional binding site (FunTFBS) (3):
Manes.05G192800, Manes.08G080300, Manes.17G043600

Targets with a motif in a conserved element (22):
Manes.01G079300, Manes.02G159500, Manes.12G119600, Manes.14G011100, Manes.11G038300, Manes.01G008400, Manes.15G006700, Manes.05G028500, Manes.18G052500, Manes.10G131600, Manes.03G206400, Manes.06G175000, Manes.05G201500, Manes.12G039400, Manes.15G020400, Manes.08G010100, Manes.16G038700, Manes.14G159900, Manes.16G064000, Manes.18G089900, Manes.01G251800, Manes.18G067800
